Organism: Sungouiella intermedia. Proteins placed by automatic annotation (unreviewed entries).

Member: acyl-CoA oxidase (EC 1.3.3.6). Genes: SAMEA4029010_CIC11G00000003948 (A0A1L0BFQ5), SAMEA4029010_CIC11G00000003844 (A0A1L0BIV8)
  a 2,3-saturated acyl-CoA + O2 = a (2E)-enoyl-CoA + H2O2 [RHEA:38959]

Pathway: peroxisomal fatty acid beta-oxidation (lipid metabolism) in Sungouiella intermedia.
